Thiamine biosynthesis in Phreatobacter cathodiphilus S-12

Genome GCF_003008515.1 (Alphaproteobacteria); 7 of 11 orthologous groups present.

- ThiC, 4-amino-2-methyl-5-hydroxymethylpyrimidine (HMP) synthase ThiC (COG0422; EC 4.1.99.17): C6569_RS17365 (WP_106750058.1, 632 aa)
  5-amino-1-(5-phospho-beta-D-ribosyl)imidazole + S-adenosyl-L-methionine = 4-amino-2-methyl-5-(phosphooxymethyl)pyrimidine + CO + 5'-deoxyadenosine + formate + L-methionine + 3 H(+)
- ThiD, Hydroxymethylpyrimidine/phosphomethylpyrimidine kinase (COG0351; EC 2.7.1.49;EC 2.7.4.7): C6569_RS10685 (WP_106748834.1, 265 aa)
  4-amino-5-hydroxymethyl-2-methylpyrimidine + ATP = 4-amino-2-methyl-5-(phosphooxymethyl)pyrimidine + ADP + H(+); 4-amino-2-methyl-5-(phosphooxymethyl)pyrimidine + ATP = 4-amino-2-methyl-5-(diphosphooxymethyl)pyrimidine + ADP
- ThiS, Sulfur carrier protein ThiS (COG2104): C6569_RS15645 (WP_106749709.1, 65 aa)
- ThiE, Thiamine monophosphate synthase (COG0352; EC 2.5.1.3): C6569_RS03690 (WP_106747573.1, 223 aa), C6569_RS15660 (WP_106749711.1, 204 aa)
  (1) 2-[(2R,5Z)-2-carboxy-4-methylthiazol-5(2H)-ylidene]ethyl phosphate + 4-amino-2-methyl-5-(diphosphooxymethyl)pyrimidine + 2 H(+) = thiamine phosphate + CO2 + diphosphate. (2) 2-(2-carboxy-4-methylthiazol-5-yl)ethyl phosphate + 4-amino-2-methyl-5-(diphosphooxymethyl)pyrimidine + 2 H(+) = thiamine phosphate + CO2 + diphosphate. (3) 4-methyl-5-(2-phosphooxyethyl)-thiazole + 4-amino-2-methyl-5-(diphosphooxymethyl)pyrimidine + H(+) = thiamine phosphate + diphosphate
- ThiG, Thiazole synthase ThiGH, ThiG subunit (COG2022; EC 2.8.1.10): C6569_RS15650 (WP_106749710.1, 268 aa)
  [ThiS sulfur-carrier protein]-C-terminal-Gly-aminoethanethioate + 2-iminoacetate + 1-deoxy-D-xylulose 5-phosphate = [ThiS sulfur-carrier protein]-C-terminal Gly-Gly + 2-[(2R,5Z)-2-carboxy-4-methylthiazol-5(2H)-ylidene]ethyl phosphate + 2 H2O + H(+)
- ThiL, Thiamine monophosphate kinase (COG0611; EC 2.7.4.16): C6569_RS04175 (WP_106747656.1, 330 aa)
  thiamine phosphate + ATP = thiamine diphosphate + ADP
- ThiM, Hydroxyethylthiazole kinase (COG2145; EC 2.7.1.50): C6569_RS10690 (WP_106750993.1, 266 aa)
  5-(2-hydroxyethyl)-4-methylthiazole + ATP = 4-methyl-5-(2-phosphooxyethyl)-thiazole + ADP + H(+)
Not found in this genome: ThiI (COG0301), ThiH (COG1060), ThiN (COG1564), ThiR (COG1992)
